CTP biosynthesis via de novo pathway in Mariprofundus erugo

Class: Pyrimidine metabolism. Proteins placed by automatic annotation (unreviewed entries).

Sub-pathway: UDP from UMP (UMPK route)
Step 1 of 1: UMP kinase (EC 2.7.4.22). Genes: pyrH (FEF65_07450, A0A5R9GLB6)
  UMP + ATP = UDP + ADP [RHEA:24400]

Sub-pathway: CTP from UDP
Step 2 of 2: CTP synthase (glutamine hydrolyzing) (EC 6.3.4.2). Genes: pyrG (FEF65_00335, A0A5R9GYX0)
  UTP + L-glutamine + ATP + H2O = CTP + L-glutamate + ADP + phosphate + 2 H(+) [RHEA:26426]
  UTP + NH4(+) + ATP = CTP + ADP + phosphate + 2 H(+) [RHEA:16597]
  L-glutamine + H2O = L-glutamate + NH4(+) [RHEA:15889]
